Organism: Scleroderma citrinum Foug A. Proteins placed by automatic annotation (unreviewed entries).

Other members. Genes: SCLCIDRAFT_106761 (A0A0C3A299)

Pathway: 7,8-dihydroneopterin triphosphate biosynthesis (cofactor biosynthesis) in Scleroderma citrinum Foug A.
